Pathway: Spliceosome - Kwoniella dejecticola
KEGG pathway kdj03040
Organism: Kwoniella dejecticola (Eukaryotes > Fungi > Basidiomycetes > Tremellomycetes)
The steps and any description are KEGG's general ones. This genome's genes are matched to them by orthology.
Class: Genetic Information Processing > Transcription

After transcription, eukaryotic mRNA precursors contain protein-coding exons and noncoding introns. In the following splicing, introns are excised and exons are joined by a macromolecular complex, the spliceosome. The standard spliceosome is made up of five small nuclear ribonucleoproteins (snRNPs), U1, U2, U4, U5, and U6 snRNPs, and several spliceosome-associated proteins (SAPs). Spliceosomes are not a simple stable complex, but a dynamic family of particles that assemble on the mRNA precursor and help fold it into a conformation that allows transesterification to proceed. Various spliceosome forms (e.g. A-, B- and C-complexes) have been identified.

Genes:
- I303_101229 (28964934): heat shock 70kDa protein 1/6/8 [K03283]
- I303_104649 (28968070): heat shock 70kDa protein 1/6/8 [K03283]
- I303_103026 (28966745): SNW domain-containing protein 1 [K06063]
- I303_102196 (28965362): (RefSeq) peptidyl-prolyl cis-trans isomerase H [K09567; EC 5.2.1.8]
- I303_101234 (28964940): (RefSeq) uncharacterized protein [K10599; EC 2.3.2.27]
- I303_102259 (28965300): small nuclear ribonucleoprotein B and B' [K11086]
- I303_104061 (28967779): small nuclear ribonucleoprotein D1 [K11087]
- I303_103424 (28967145): small nuclear ribonucleoprotein D3 [K11088]
- I303_106494 (28971947): U2 small nuclear ribonucleoprotein A' [K11092]
- I303_104293 (28968431): U1 small nuclear ribonucleoprotein 70kDa [K11093]
- I303_103889 (28967607): U2 small nuclear ribonucleoprotein B'' [K11094]
- I303_105564 (28968692): U2 small nuclear ribonucleoprotein B'' [K11094]
- I303_104828 (28967890): U1 small nuclear ribonucleoprotein C [K11095]
- I303_103688 (28967403): small nuclear ribonucleoprotein D2 [K11096]
- I303_105617 (28968639): small nuclear ribonucleoprotein E [K11097]
- I303_105156 (28969097): small nuclear ribonucleoprotein F [K11098]
- I303_107262 (28970363): U4/U6.U5 tri-snRNP-associated protein 1 [K11984]
- I303_102684 (90830077): U6 snRNA-associated Sm-like protein LSm2 [K12621]
- I303_107962 (28971654): U6 snRNA-associated Sm-like protein LSm3 [K12622]
- I303_103072 (28966791): U6 snRNA-associated Sm-like protein LSm4 [K12623]
- I303_104229 (28968493): U6 snRNA-associated Sm-like protein LSm5 [K12624]
- I303_105368 (28968885): U6 snRNA-associated Sm-like protein LSm6 [K12625]
- I303_100462 (28964161): U6 snRNA-associated Sm-like protein LSm7 [K12626]
- I303_102695 (28966409): U6 snRNA-associated Sm-like protein LSm8 [K12627]
- I303_101692 (28965871): U4/U6 small nuclear ribonucleoprotein PRP4 [K12662]
- I303_102826 (28966539): (RefSeq) peptidyl-prolyl cis-trans isomerase-like 1 [K12733; EC 5.2.1.8]
- I303_103795 (28967512): (RefSeq) pre-mRNA-processing ATP-dependent RNA helicase PRP5 [K12811; EC 5.6.2.7]
- I303_108051 (28971741): (RefSeq) ATP-dependent RNA helicase SUB2 [K12812; EC 5.6.2.7]
- I303_101233 (28964939): (RefSeq) uncharacterized protein [K12813; EC 5.6.2.6]
- I303_105976 (28969695): pre-mRNA-processing factor 17 [K12816]
- I303_106556 (28971886): pre-mRNA-splicing factor 18 [K12817]
- I303_102467 (28966181): (RefSeq) uncharacterized protein [K12818; EC 5.6.2.6]
- I303_106827 (28972229): (RefSeq) uncharacterized protein [K12820; EC 5.6.2.6]
- I303_106815 (28972241): pre-mRNA-processing factor 40 [K12821]
- I303_103182 (28966904): RNA-binding protein 25 [K12822]
- I303_106440 (28971999): (RefSeq) ATP-dependent RNA helicase DBP2-A [K12823; EC 5.6.2.7]
- I303_104354 (28968370): transcription elongation regulator 1 [K12824]
- I303_104215 (28968508): splicing factor 3A subunit 1 [K12825]
- I303_105246 (28969006): splicing factor 3A subunit 2 [K12826]
- I303_102891 (28966610): splicing factor 3A subunit 3 [K12827]
- I303_107340 (90830158): splicing factor 3B subunit 1 [K12828]
- I303_107269 (28970370): splicing factor 3B subunit 2 [K12829]
- I303_100180 (28963881): splicing factor 3B subunit 3 [K12830]
- I303_104541 (28968180): splicing factor 3B subunit 4 [K12831]
- I303_101249 (28964955): splicing factor 3B subunit 5 [K12832]
- I303_108653 (28970721): pre-mRNA branch site protein p14 [K12833]
- I303_106744 (90830147): PHD finger-like domain-containing protein 5A [K12834]
- I303_107366 (28970467): splicing factor U2AF 35 kDa subunit [K12836]
- I303_106431 (28972009): splicing factor U2AF 65 kDa subunit [K12837]
- I303_107906 (28971605): survival of motor neuron-related-splicing factor 30 [K12839]
- I303_104365 (28968358): splicing factor 45 [K12840]
- I303_106761 (28972296): U2-associated protein SR140 [K12842]
- I303_102747 (28966461): U4/U6 small nuclear ribonucleoprotein PRP3 [K12843]
- I303_103371 (28967093): U4/U6 small nuclear ribonucleoprotein PRP31 [K12844]
- I303_106202 (28969919): U4/U6 small nuclear ribonucleoprotein SNU13 [K12845]
- I303_108482 (28970895): U4/U6.U5 tri-snRNP-associated protein 3 [K12846]
- I303_102783 (28966497): U4/U6.U5 tri-snRNP-associated protein 2 [K12847]
- I303_100890 (28964593): U4/U6.U5 tri-snRNP component SNU23 [K12848]
- I303_105154 (28969099): pre-mRNA-splicing factor 38A [K12849]
- I303_105060 (28969193): 116 kDa U5 small nuclear ribonucleoprotein component [K12852]
- I303_101518 (28966049): (RefSeq) uncharacterized protein [K12854; EC 5.6.2.6]
- I303_104274 (28968448): pre-mRNA-processing factor 6 [K12855]
- I303_104311 (28968414): pre-mRNA-processing factor 8 [K12856]
- I303_106305 (28970024): Prp8 binding protein [K12857]
- I303_107811 (28971513): (RefSeq) pre-mRNA-splicing ATP-dependent RNA helicase PRP28 [K12858; EC 5.6.2.7]
- I303_107375 (28970478): U5 snRNP protein, DIM1 family [K12859]
- I303_100795 (28964496): pre-mRNA-splicing factor CDC5/CEF1 [K12860]
- I303_106747 (28972310): pre-mRNA-splicing factor SPF27 [K12861]
- I303_108423 (28970951): pleiotropic regulator 1 [K12862]
- I303_105497 (28968759): protein CWC15 [K12863]
- I303_100304 (28964003): beta-catenin-like protein 1 [K12864]
- I303_108282 (28971090): pre-mRNA-splicing factor SYF1 [K12867]
- I303_107839 (28971542): crooked neck [K12869]
- I303_105287 (28968964): pre-mRNA-splicing factor ISY1 [K12870]
- I303_107778 (28971482): coiled-coil domain-containing protein 12 [K12871]
- I303_107972 (28971664): pre-mRNA-splicing factor RBM22/SLT11 [K12872]
- I303_100498 (28964197): bud site selection protein 31 [K12873]
- I303_103059 (28966778): RNA-binding protein 8A [K12876]
- I303_101770 (28965793): protein mago nashi [K12877]
- I303_108481 (28970896): THO complex subunit 1 [K12878]
- I303_103468 (28967190): THO complex subunit 2 [K12879]
- I303_105960 (28969680): THO complex subunit 4 [K12881]
- I303_107424 (28970527): THO complex subunit 4 [K12881]
- I303_103951 (28967667): nuclear cap-binding protein subunit 1 [K12882]
- I303_104711 (28968008): nuclear cap-binding protein subunit 2 [K12883]
- I303_102263 (28965296): serine/arginine-rich splicing factor 4/5/6 [K12893]
- I303_104381 (28968341): transformer-2 protein [K12897]
- I303_105041 (28969212): transformer-2 protein [K12897]
- I303_102890 (28966609): (RefSeq) ATP-dependent RNA helicase FAL1 [K13025; EC 5.6.2.7]
- I303_105145 (28969109): splicing factor 1 [K13095]
- I303_103571 (28967292): pre-mRNA-splicing factor CWC26 [K13106]
- I303_107298 (28970400): RNA-binding motif protein, X-linked 2 [K13107]
- I303_107238 (28970338): smad nuclear-interacting protein 1 [K13108]
- I303_107108 (28970209): THO complex subunit 5 [K13174]
- I303_105050 (28969203): pre-mRNA-splicing factor CWC25 [K28450]
- I303_107833 (28971536): pre-mRNA-splicing factor SPP2 [K28512]
- I303_103032 (28966751): splicing factor YJU2 [K28527]
